A KEGG organism pathway
Organism: Arthrobacter gengyunqii (Prokaryotes > Bacteria > Actinomycetota > Arthrobacter)
Genes are placed on KEGG's reference pathway by orthology. The organism may not use every step.

Reactions:
di-trans,poly-cis-Undecaprenyl diphosphate => di-trans,poly-cis-Undecaprenyl phosphate. di-trans,poly-cis-Undecaprenyl diphosphate + H2O <=> di-trans,poly-cis-Undecaprenyl phosphate + Orthophosphate (R05627, EC 3.6.1.27). Catalysed by undecaprenyl-diphosphatase: MUG94_08770.
UDP-D-glucose + 1,2-Diacyl-sn-glycerol => beta-Glc-DAG. UDP-D-glucose + 1,2-Diacyl-sn-glycerol <=> UDP + beta-Glc-DAG (R12898, EC 2.4.1.315). Catalysed by processive 1,2-diacylglycerol beta-glucosyltransferase: MUG94_13195.
UDP-D-glucose + beta-Glc-DAG => Glc2-DAG. UDP-D-glucose + beta-Glc-DAG <=> UDP + Glc2-DAG (R12899, EC 2.4.1.315). Catalysed by processive 1,2-diacylglycerol beta-glucosyltransferase: MUG94_13195.

This pathway is Teichoic acid biosynthesis - Arthrobacter gengyunqii.
KEGG pathway ageg00552
Class: Metabolism > Glycan biosynthesis and metabolism

Teichoic acids (TAs) are a class of cell surface glycopolymers found in the cell wall of Gram-positive bacteria. They are anionic polymers consisting of glycerol phosphate (GroP) or ribitol phosphate (RboP) repeat units linked by phosphodiester bonds. There are two types of teichoic acids: wall teichoic acid (WTA), which is attached to peptidoglycan by a disaccharide linkage unit, and lipoteichoic acid (LTA), which is attached to the plasma membrane by the Glc-DAG anchor. The repat units of both WTA and LTA may further be modified by glycosyl residues and/or D-alanine esters, generating structural variations.
